MapMan bin: Photosynthesis > calvin cycle > phosphoglycerate kinase
Species: Tarenaya hassleriana
Database: MapMan bin assignment (PLAZA 5.0)
Identifier: 1.2.2
Parent bin: Photosynthesis > calvin cycle

Genes assigned to this bin (1):
- THA.LOC104816988
